Organism: Candidatus Accumulibacter cognatus. Proteins placed by automatic annotation (unreviewed entries).

Sub-pathway: chorismate from D-erythrose 4-phosphate and phosphoenolpyruvate
Step 1 of 7: 3-deoxy-7-phosphoheptulonate synthase (EC 2.5.1.54). Genes: aroF (AW06_003564, A0A080M4I6), aroG (AW06_002771, A0A080M548)
  D-erythrose 4-phosphate + phosphoenolpyruvate + H2O = 7-phospho-2-dehydro-3-deoxy-D-arabino-heptonate + phosphate [RHEA:14717]
Step 2 of 7: 3-dehydroquinate synthase (EC 4.2.3.4). Genes: aroB (AW06_000443, A0A080MCM9)
  7-phospho-2-dehydro-3-deoxy-D-arabino-heptonate = 3-dehydroquinate + phosphate [RHEA:21968]
Step 3 of 7: 3-dehydroquinate dehydratase (EC 4.2.1.10). Genes: aroQ_2 (AW06_001167, A0A080M8P3)
  3-dehydroquinate = 3-dehydroshikimate + H2O [RHEA:21096]
Step 4 of 7: shikimate dehydrogenase (NADP(+)) (EC 1.1.1.25). Genes: aroE_2 (AW06_003585, A0A080M265)
  shikimate + NADP(+) = 3-dehydroshikimate + NADPH + H(+) [RHEA:17737]
Step 5 of 7: shikimate kinase (EC 2.7.1.71). Genes: aroK (AW06_000444, A0A080MB80)
  shikimate + ATP = 3-phosphoshikimate + ADP + H(+) [RHEA:13121]
Step 6 of 7: 3-phosphoshikimate 1-carboxyvinyltransferase (EC 2.5.1.19). Genes: aroA (AW06_000718, A0A080MAA8)
  3-phosphoshikimate + phosphoenolpyruvate = 5-O-(1-carboxyvinyl)-3-phosphoshikimate + phosphate [RHEA:21256]
Step 7 of 7: chorismate synthase (EC 4.2.3.5). Genes: aroC (AW06_002821, A0A080MFI9)
  5-O-(1-carboxyvinyl)-3-phosphoshikimate = chorismate + phosphate [RHEA:21020]

Pathway: chorismate biosynthesis (metabolic intermediate biosynthesis) in Candidatus Accumulibacter cognatus.
